L-proline biosynthesis in Thiorhodococcus minor

Class: Amino-acid biosynthesis. Proteins placed by automatic annotation (unreviewed entries).

Sub-pathway: L-glutamate 5-semialdehyde from L-glutamate
Step 1 of 2: glutamate 5-kinase (EC 2.7.2.11). Genes: proB (G3446_10190, A0A6M0JYT4)
  L-glutamate + ATP = L-glutamyl 5-phosphate + ADP [RHEA:14877]
Step 2 of 2: glutamate-5-semialdehyde dehydrogenase (EC 1.2.1.41). Genes: proA (G3446_09115, A0A6M0JWX6)
  L-glutamate 5-semialdehyde + phosphate + NADP(+) = L-glutamyl 5-phosphate + NADPH + H(+) [RHEA:19541]

Sub-pathway: L-proline from L-glutamate 5-semialdehyde
Step 1 of 1: pyrroline-5-carboxylate reductase (EC 1.5.1.2). Genes: proC (G3446_06640, A0A6M0JWK0)
  L-proline + NAD(+) = (S)-1-pyrroline-5-carboxylate + NADH + 2 H(+) [RHEA:14105]
  L-proline + NADP(+) = (S)-1-pyrroline-5-carboxylate + NADPH + 2 H(+) [RHEA:14109]
